# Pentose and glucuronate interconversions - Pseudomonas synxantha LBUM223
KEGG pathway pfb00040
Organism: Pseudomonas synxantha LBUM223 (Prokaryotes > Bacteria > other Gammaproteobacteria > Pseudomonas)
Projected from a reference pathway through KEGG orthologs, so not all of it need apply to this organism.
Class: Metabolism > Carbohydrate metabolism

## Reactions
- UDP-glucose <=> UDP-glucuronate. UDP-glucose + H2O + 2 NAD+ <=> UDP-glucuronate + 2 NADH + 2 H+ (R00286, EC 1.1.1.22). Catalysed by UDPglucose 6-dehydrogenase: VO64_0270.
- D-Xylulose <=> D-Xylulose 5-phosphate. ATP + D-Xylulose <=> ADP + D-Xylulose 5-phosphate (R01639, EC 2.7.1.17). Catalysed by xylulokinase: VO64_0067.
- D-Glucose 1-phosphate => UDP-glucose. UTP + D-Glucose 1-phosphate <=> Diphosphate + UDP-glucose (R00289, EC 2.7.7.9). Catalysed by UTP--glucose-1-phosphate uridylyltransferase: VO64_0406.
- D-Xylose => D-Xylonolactone. D-Xylose + NAD+ <=> D-Xylonolactone + NADH + H+ (R01429, EC 1.1.1.175). Catalysed by D-xylose 1-dehydrogenase: VO64_5550.
- 2,5-Dioxopentanoate => 2-Oxoglutarate. 2,5-Dioxopentanoate + NADP+ + H2O <=> 2-Oxoglutarate + NADPH + H+ (R00264, EC 1.2.1.26). Catalysed by 2,5-dioxopentanoate dehydrogenase: VO64_0475, VO64_5544.
- 2,5-Dioxopentanoate => 2-Oxoglutarate. 2,5-Dioxopentanoate + NAD+ + H2O <=> 2-Oxoglutarate + NADH + H+ (R11768, EC 1.2.1.-). Catalysed by alpha-ketoglutaric semialdehyde dehydrogenase: VO64_3934.
- D-Xylose <=> D-Xylulose (R01432, EC 5.3.1.5). Catalysed by xylose isomerase: VO64_5507.
- D-Ribulose 5-phosphate <=> D-Xylulose 5-phosphate (R01529, EC 5.1.3.1). Catalysed by ribulose-phosphate 3-epimerase: VO64_2456.
- D-Ribulose <=> D-Ribulose 5-phosphate. ATP + D-Ribulose <=> ADP + D-Ribulose 5-phosphate (R01526, EC 2.7.1.16). Catalysed by ribulokinase: VO64_1077.
- D-Ribulose 1-phosphate <=> Glycerone phosphate + Glycolaldehyde (R12696, EC 4.1.2.17). Catalysed by L-fuculose-phosphate aldolase: VO64_4563.
- L-Ribulose <=> L-Ribulose 5-phosphate. ATP + L-Ribulose <=> ADP + L-Ribulose 5-phosphate (R02439, EC 2.7.1.16). Catalysed by ribulokinase: VO64_1077.
